Organism: Thioalkalivibrio nitratireducens DSM 14787. Proteins placed by automatic annotation (unreviewed entries).

Sub-pathway: UDP-N-acetyl-alpha-D-glucosamine from N-acetyl-alpha-D-glucosamine 1-phosphate
Step 1 of 1: UDP-N-acetylglucosamine diphosphorylase (EC 2.7.7.23); glucosamine-1-phosphate N-acetyltransferase (EC 2.3.1.157). Genes: glmU [H] (TVNIR_3718, L0E3U3)
  N-acetyl-alpha-D-glucosamine 1-phosphate + UTP + H(+) = UDP-N-acetyl-alpha-D-glucosamine + diphosphate [RHEA:13509]
  alpha-D-glucosamine 1-phosphate + acetyl-CoA = N-acetyl-alpha-D-glucosamine 1-phosphate + CoA + H(+) [RHEA:13725]

Pathway: UDP-N-acetyl-alpha-D-glucosamine biosynthesis (nucleotide-sugar biosynthesis) in Thioalkalivibrio nitratireducens DSM 14787.
